Alternate Carbon Metabolism in Microbacterium resistens NBRC 103078
Subsystem of EMBL GEMs Microbacterium resistens NBRC 103078, a genome-scale metabolic model of Microbacterium resistens NBRC 103078. It holds 106 reactions and 98 genes.
The model file names no subsystems; reactions are grouped by the subsystem or pathway that their identifiers have in BiGG, VMH, KEGG or MetaCyc, so a group may be only a fragment of its pathway.

reaction | equation | compartment | EC | gene rule | PMID
12PPDt: S-Propane-1,2-diol facilitated transport | (S)-Propane-1,2-diol [extracellular space] ⇌ (S)-Propane-1,2-diol [cytosol] | several | - | - | -
2DGLCNRx: 2-dehydro-D-gluconate reductase (NADH) | H+ + NADH + 2-Dehydro-D-gluconate → D-Gluconate + NAD+ | cytosol | - | K8F61_RS12530 | -
5DGLCNR: 5-dehydro-D-gluconate reductase | 5-Dehydro-D-gluconate + H+ + NADPH ⇌ D-Gluconate + NADP+ | cytosol | 1.1.1.69 | WP_067247444.1 | -
GNK: Gluconokinase | ATP + D-Gluconate → 6-Phospho-D-gluconate + ADP + H+ | cytosol | 2.7.1.12 | WP_067248054.1 or WP_084344282.1 | -
2DGLCNRy: 2-dehydro-D-gluconate reductase (NADPH) | H+ + NADPH + 2-Dehydro-D-gluconate → D-Gluconate + NADP+ | cytosol | 1.1.1.215 | K8F61_RS12530 | -
2HH24DDH1: 2hh24dd hydratase | H2O + 2-Hydroxyhepta-2-4-dienedioate → 2,4-Dihydroxyhept-2-enedioate | cytosol | - | WP_067243439.1 or WP_067246388.1 | -
DHEDAA: 2,4-dihydroxyhept-2-ene-1,7-dioic acid aldolase | 2,4-Dihydroxyhept-2-enedioate → Pyruvate + Succinic semialdehyde | cytosol | 4.1.2.52 | WP_067246392.1 | -
DDPGALA: 2-dehydro-3-deoxy-6-phosphogalactonate aldolase | 2-Dehydro-3-deoxy-D-galactonate 6-phosphate ⇌ Glyceraldehyde 3-phosphate + Pyruvate | cytosol | 4.1.2.55 | - | -
TGBPA: Tagatose-bisphosphate aldolase | D-Tagatose 1,6-biphosphate ⇌ Dihydroxyacetone phosphate + Glyceraldehyde 3-phosphate | cytosol | 4.1.2.40 | WP_067242869.1 | -
FCLPA: L-fuculose 1-phosphate aldolase | L-Fuculose 1-phosphate ⇌ Dihydroxyacetone phosphate + L-Lactaldehyde | cytosol | 4.1.2.17 | WP_067242911.1 or WP_067245874.1 or WP_084344284.1 | -
G3PD2: Glycerol-3-phosphate dehydrogenase (NADP) | Glycerol 3-phosphate + NADP+ ⇌ Dihydroxyacetone phosphate + H+ + NADPH | cytosol | 1.1.1.94 | K8F61_RS06065 | -
RMPA: Rhamnulose-1-phosphate aldolase | L-Rhamnulose 1-phosphate ⇌ Dihydroxyacetone phosphate + L-Lactaldehyde | cytosol | 4.1.2.19 | - | -
LCADi: Lactaldehyde dehydrogenase | H2O + L-Lactaldehyde + NAD+ → 2 H+ + L-Lactate + NADH | cytosol | 1.2.1.22 | WP_067243166.1 or WP_067246382.1 or exaC | -
MCITL2: Methylisocitrate lyase | Methylisocitrate ⇌ Pyruvate + Succinate | cytosol | 4.1.3.30 | WP_067242543.1 | -
3HCINNMH: 3-hydroxycinnamate hydroxylase | 3-hydroxycinnamic acid + H+ + NADH + O2 → 2,3-dihydroxicinnamic acid + H2O + NAD+ | cytosol | 1.14.13.127 | WP_067244078.1 | -
DHCINDO: 2,3-dihydroxycinnamate 1,2-dioxygenase | 2,3-dihydroxicinnamic acid + O2 → H+ + 2-hydroxy-6-ketononatrienedioate | cytosol | 1.13.11.16 | - | -
HKNTDH: 2-hydroxy-6-ketononotrienedioate hydrolase | H2O + 2-hydroxy-6-ketononatrienedioate → Fumarate + H+ + 2-Oxopent-4-enoate | cytosol | 3.7.1.14 | WP_067243923.1 | -
OP4ENH: 2-oxopent-4-enoate hydratase | H2O + 2-Oxopent-4-enoate → 4-Hydroxy-2-oxopentanoate | cytosol | 4.2.1.80 | WP_067246388.1 | -
HOPNTAL: 4-hydroxy-2-oxopentanoate aldolase | 4-Hydroxy-2-oxopentanoate → Acetaldehyde + Pyruvate | cytosol | 4.1.3.39 | - | -
ALDD2x: Aldehyde dehydrogenase (acetaldehyde, NAD) | Acetaldehyde + H2O + NAD+ → Acetate + 2 H+ + NADH | cytosol | 1.2.1.5 | WP_067244698.1 or WP_067244771.1 or WP_067246107.1 or WP_067246382.1 or exaC or WP_067250254.1 | -
ALDD2y: Aldehyde dehydrogenase (acetaldehyde, NADP) | Acetaldehyde + H2O + NADP+ → Acetate + 2 H+ + NADPH | cytosol | 1.2.1.5 | exaC | -
3HPPPNH: 3-(3-hydroxy-phenyl)propionate hydroxylase | 3-(3-hydroxy-phenyl)propionate + H+ + NADH + O2 → 3-(2,3-Dihydroxyphenyl)propanoate + H2O + NAD+ | cytosol | 1.14.13.127 | WP_067244078.1 | -
HPPPNDO: 2,3-dihydroxypheylpropionate 1,2-dioxygenase | 3-(2,3-Dihydroxyphenyl)propanoate + O2 → H+ + 2-Hydroxy-6-oxonona-2,4-diene-1,9-dioate | cytosol | 1.13.11.16 | - | -
HKNDDH: 2-hydroxy-6-ketonona-2,4-dienedioic acid hydrolase | H2O + 2-Hydroxy-6-oxonona-2,4-diene-1,9-dioate → H+ + 2-Oxopent-4-enoate + Succinate | cytosol | 3.7.1.14 | WP_067243923.1 | -
ACM6PH: N-acetylmuramate 6-phosphate hydrolase | N-acetylmuramate 6-phosphate + H2O → N-Acetyl-D-glucosamine 6-phosphate + D-Lactate | cytosol | 4.2.1.126 | WP_067246489.1 | -
AGDC: N-acetylglucosamine-6-phosphate deacetylase | N-Acetyl-D-glucosamine 6-phosphate + H2O → Acetate + D-Glucosamine 6-phosphate | cytosol | 3.5.1.25 | WP_067246461.1 | -
G6PDA: Glucosamine-6-phosphate deaminase | D-Glucosamine 6-phosphate + H2O → D-Fructose 6-phosphate + Ammonium | cytosol | 3.5.99.6 | WP_067248067.1 or nagB | -
MAN6PI: Mannose-6-phosphate isomerase | D-Mannose 6-phosphate ⇌ D-Fructose 6-phosphate | cytosol | 5.3.1.8 | WP_067242005.1 or WP_067242858.1 or WP_067246626.1 | -
AMANAPEr: N-acetylmannosamine 6-phosphate epimerase | N-Acetyl-D-mannosamine 6-phosphate ⇌ N-Acetyl-D-glucosamine 6-phosphate | cytosol | 5.1.3.9 | WP_067249030.1 | -
ACNML: N-Acetylneuraminate lyase | N-Acetylneuraminate → N-Acetyl-D-mannosamine + Pyruvate | cytosol | 4.1.3.3 | WP_084344456.1 or WP_084344522.1 | -
AMANK: N-acetyl-D-mannosamine kinase | N-Acetyl-D-mannosamine + ATP → N-Acetyl-D-mannosamine 6-phosphate + ADP + H+ | cytosol | 2.7.1.60 | WP_084344785.1 | -
ADNUC: Adenosine hydrolase | Adenosine + H2O → Adenine + D-Ribose | cytosol | 3.2.2.8 | WP_067245648.1 | -
RBK: Ribokinase | ATP + D-Ribose → ADP + H+ + Alpha-D-Ribose 5-phosphate | cytosol | 2.7.1.15 | WP_067244053.1 or WP_067245190.1 or WP_067247474.1 or WP_084344537.1 or WP_084344747.1 | -
ALCD19: Alcohol dehydrogenase (glycerol) | D-Glyceraldehyde + H+ + NADH ⇌ Glycerol + NAD+ | cytosol | 1.1.1.72 | WP_067243166.1 | -
GLYK: Glycerol kinase | ATP + Glycerol → ADP + Glycerol 3-phosphate + H+ | cytosol | 2.7.1.30 | glpK | -
G3PT: Glycerol-3-phosphatase | Glycerol 3-phosphate + H2O → Glycerol + Phosphate | cytosol | 3.1.3.21 | WP_067242958.1 | -
ALDD19xr: Aldehyde dehydrogenase (phenylacetaldehyde, NAD) | H2O + NAD+ + Phenylacetaldehyde ⇌ 2 H+ + NADH + Phenylacetic acid | cytosol | 1.2.1.5 | WP_067250254.1 | -
ALDD3y: Aldehyde dehydrogenase (propanal, NADP) | H2O + NADP+ + Propanal → 2 H+ + NADPH + Propionate (n-C3:0) | cytosol | - | exaC | -
PPAKr: Propionate kinase | ADP + Propanoyl phosphate ⇌ ATP + Propionate (n-C3:0) | cytosol | 2.7.2.15 | WP_067243102.1 | -
ALDD4: Aldehyde dehydrogenase (butanal, NAD) | Butanal + H2O + NAD+ → Butyrate (n-C4:0) + 2 H+ + NADH | cytosol | - | WP_067246382.1 | -
ALLTAMH: Allantoate amidohydrolase | Allantoate + 2 H+ + 2 H2O → CO2 + 2 Ammonium + (-)-Ureidoglycolate | cytosol | 3.5.3.9 | WP_067244302.1 | -
ARGDr: Arginine deiminase | L-Arginine + H2O → L-Citrulline + Ammonium | cytosol | 3.5.3.6 | WP_067250515.1 | -
BGLA1: 6-phospho-beta-glucosidase | H2O + 6pgg c → D-Glucose 6-phosphate + D-Glucose | cytosol | - | K8F61_RS15420 or WP_067248210.1 | -
FRULYSDG: Fructoselysine phosphate deglycase | Fructoselysine Phosphate + H2O ⇌ D-Glucose 6-phosphate + L-Lysine | cytosol | - | WP_067244993.1 | -
PGMT: Phosphoglucomutase | D-Glucose 1-phosphate ⇌ D-Glucose 6-phosphate | cytosol | 5.4.2.5 | K8F61_RS08480 or WP_067249560.1 | -
TRE6PS: Alpha,alpha-trehalose-phosphate synthase (UDP-forming) | D-Glucose 6-phosphate + UDPglucose → H+ + Alpha,alpha'-Trehalose 6-phosphate + UDP | cytosol | 2.4.1.15 | WP_067245731.1 | -
CYTDH: Cytidine hydrolase | Cytidine + H2O → Cytosine + D-Ribose | cytosol | 3.2.2.8 | WP_067245632.1 or WP_067245648.1 or WP_067247535.1 or WP_067249007.1 | -
DRBK: Deoxyribokinase | ATP + Deoxyribose → 2-Deoxy-D-ribose 5-phosphate + ADP + H+ | cytosol | 2.7.1.15 | WP_067244053.1 or WP_084344747.1 | -
DRPA: Deoxyribose-phosphate aldolase | 2-Deoxy-D-ribose 5-phosphate → Acetaldehyde + Glyceraldehyde 3-phosphate | cytosol | 4.1.2.4 | deoC or WP_067247471.1 | -
FCI: L-fucose isomerase | L-Fucose ⇌ L-fuculose | cytosol | 5.3.1.3 | WP_067245836.1 | -
FCLK: L-fuculokinase | ATP + L-fuculose → ADP + L-Fuculose 1-phosphate + H+ | cytosol | 2.7.1.51 | - | -
FRUK: Fructose-1-phosphate kinase | ATP + D-Fructose 1-phosphate → ADP + D-Fructose 1,6-bisphosphate + H+ | cytosol | 2.7.1.56 | WP_067242868.1 | -
FRULYSK: Fructoselysine Kinase | ATP + Fructoselysine → ADP + Fructoselysine Phosphate + H+ | cytosol | - | K8F61_RS14395 | -
GALCTD: Galactarate dehydratase | D-Galactarate → 5-Dehydro-4-deoxy-D-glucarate + H2O | cytosol | 4.2.1.42 | WP_067244826.1 | -
GLCRAL: 5-dehydro-4-deoxyglucarate aldolase | 5-Dehydro-4-deoxy-D-glucarate → 2-Hydroxy-3-oxopropanoate + Pyruvate | cytosol | 4.1.2.20 | WP_067243602.1 | -
HPYRI: Hydroxypyruvate isomerase | Hydroxypyruvate ⇌ 2-Hydroxy-3-oxopropanoate | cytosol | 5.3.1.22 | K8F61_RS18220 | -
TRSARr: Tartronate semialdehyde reductase | 2-Hydroxy-3-oxopropanoate + H+ + NADH ⇌ (R)-Glycerate + NAD+ | cytosol | 1.1.1.60 | K8F61_RS18225 | -
GALCTND: Galactonate dehydratase | D-Galactonate → 2-Dehydro-3-deoxy-D-galactonate + H2O | cytosol | 4.2.1.6 | dgoD | -
DDGALK: 2-dehydro-3-deoxygalactonokinase | 2-Dehydro-3-deoxy-D-galactonate + ATP → 2-Dehydro-3-deoxy-D-galactonate 6-phosphate + ADP + H+ | cytosol | 2.7.1.58 | - | -
GALS3: A-galactosidase (melibiose) | H2O + Melibiose → D-Galactose + D-Glucose | cytosol | 3.2.1.22 | melA | -
GALKr: Galactokinase | ATP + D-Galactose ⇌ ADP + Alpha-D-Galactose 1-phosphate + H+ | cytosol | 2.7.1.6 | WP_067247944.1 | -
GUI1: Glucuronate isomerase (D-glucuronate) | D-Glucuronate ⇌ D-Fructuronate | cytosol | 5.3.1.12 | - | -
MANAO: Mannonate oxidoreductase | D-Mannonate + NAD+ ⇌ D-Fructuronate + H+ + NADH | cytosol | 1.1.1.57 | WP_084344294.1 | -
HEX7: Hexokinase (D-fructose:ATP) | ATP + D-Fructose → ADP + D-Fructose 6-phosphate + H+ | cytosol | 2.7.1.4 | WP_067243669.1 or WP_084344787.1 | -
HPYRRx: Hydroxypyruvate reductase (NADH) | H+ + Hydroxypyruvate + NADH → (R)-Glycerate + NAD+ | cytosol | 1.1.1.81 | WP_067242620.1 or K8F61_RS12530 | -
HPYRRy: Hydroxypyruvate reductase (NADPH) | H+ + Hydroxypyruvate + NADPH → (R)-Glycerate + NADP+ | cytosol | 1.1.1.81 | K8F61_RS12530 | -
IDOND: L-idonate 5-dehydrogenase | 5-Dehydro-D-gluconate + H+ + NADH ⇌ L-Idonate + NAD+ | cytosol | 1.1.1.366 | WP_067248798.1 | -
IDOND2: L-indonate 5-dehydrogenase (NADP) | 5-Dehydro-D-gluconate + H+ + NADPH → L-Idonate + NADP+ | cytosol | 1.1.1.264 | WP_067248798.1 | -
INOSR: Ketoinositol reductase | Myo-Inositol + NADP+ ⇌ H+ + NADPH + 2-Inosose | cytosol | - | WP_067246127.1 or WP_067249770.1 | -
LACZpp: B-galactosidase | H2O + Lactose → D-Galactose + D-Glucose | periplasm | 3.2.1.23 | WP_067245234.1 | -
MLTP3: Maltodextrin phosphorylase (maltoheptaose) | Maltoheptaose + Phosphate ⇌ D-Glucose 1-phosphate + Maltohexaose | cytosol | 2.4.1.1 | - | -
MLTP1: Maltodextrin phosphorylase (maltopentaose) | Maltopentaose + Phosphate ⇌ D-Glucose 1-phosphate + Maltotetraose | cytosol | 2.4.1.1 | - | -
MLTP2: Maltodextrin phosphorylase (maltohexaose) | Maltohexaose + Phosphate ⇌ D-Glucose 1-phosphate + Maltopentaose | cytosol | 2.4.1.1 | - | -
MOTS1: Maltooligosyltrehalose synthase (maltotetraose) | Maltotetraose → Maltosyltrehalose | cytosol | - | - | -
MOTH1: Maltooligosyltrehalose trehalohydrolase (maltosyltrehalose) | H2O + Maltosyltrehalose → Maltose + Trehalose | cytosol | - | - | -
MTI: Maltose trehalose isomerase | Trehalose ⇌ Maltose | cytosol | 5.4.99.16 | WP_067243133.1 | -
MNNH: D-mannonate hydrolyase | D-Mannonate → 2-Dehydro-3-deoxy-D-gluconate + H2O | cytosol | 4.2.1.8 | - | -
DDGLK: 2-dehydro-3-deoxygluconokinase | 2-Dehydro-3-deoxy-D-gluconate + ATP → 2-Dehydro-3-deoxy-D-gluconate 6-phosphate + ADP + H+ | cytosol | 2.7.1.45 | - | -
PACCOAE: Ring 1,2-phenylacetyl-CoA epoxidase (NADPH) | H+ + NADPH + O2 + Phenylacetyl-CoA → H2O + NADP+ + Ring 1,2-epoxyphenylacetyl-CoA | cytosol | - | WP_067243293.1 and WP_067243294.1 and WP_067243295.1 and WP_084344336.1 and WP_084344347.1 | -
REPHACCOAI: Ring 1,2-epoxyphenylacetyl-CoA isomerase (oxepin-CoA forming) | Ring 1,2-epoxyphenylacetyl-CoA ⇌ 2-oxepin-2(3H)-ylideneacetyl-CoA | cytosol | - | K8F61_RS09680 | -
OXCOAHDH: Oxepin-CoA hydrolase/ 3-oxo-5,6-dehydrosuberyl-CoA semialdehyde dehydrogenase (NADP+) | 2-oxepin-2(3H)-ylideneacetyl-CoA + 2 H2O + NADP+ → 3-oxo-5,6-dehydrosuberyl-CoA + 2 H+ + NADPH | cytosol | - | WP_067243297.1 | -
OXDHCOAT: 3-oxo-5,6-dehydrosuberyl-CoA thiolase | 3-oxo-5,6-dehydrosuberyl-CoA + CoA → 2,3-dehydroadipyl-CoA + Acetyl-CoA | cytosol | 2.3.1.223 | WP_067243300.1 and K8F61_RS09680 | -
DHACOAH: 2,3-dehydroadipyl-CoA hydratase | 2,3-dehydroadipyl-CoA + H2O ⇌ (3S)-3-Hydroxyadipyl-CoA | cytosol | 4.2.1.17 | WP_067243299.1 or WP_067250322.1 | -
HADPCOADH3: 3-hydroxyadipyl-CoA dehydrogenase (NAD+) | (3S)-3-Hydroxyadipyl-CoA + NAD+ ⇌ H+ + NADH + 3-Oxoadipyl-CoA | cytosol | 1.1.1.35 | - | -
PFK_2: Phosphofructokinase | ATP + D-Tagatose 6-phosphate → ADP + H+ + D-Tagatose 1,6-biphosphate | cytosol | 2.7.1.56 | - | -
PGLYCP: Phosphoglycolate phosphatase | 2-Phosphoglycolate + H2O → Glycolate + Phosphate | cytosol | 3.1.3.18 | K8F61_RS08480 or WP_067250370.1 | -
GLYCTO2: Glycolate oxidase | Glycolate + Ubiquinone-8 → Glyoxylate + Ubiquinol-8 | cytosol | - | WP_067248963.1 | -
GLYCTO3: Glycolate oxidase | Glycolate + Menaquinone 8 → Glyoxylate + Menaquinol 8 | cytosol | - | WP_067248963.1 | -
GLYCTO4: Glycolate oxidase | 2-Demethylmenaquinone 8 + Glycolate → 2-Demethylmenaquinol 8 + Glyoxylate | cytosol | - | WP_067248963.1 | -
PMANM: Phosphomannomutase | D-Mannose 1-phosphate ⇌ D-Mannose 6-phosphate | cytosol | 5.4.2.8 | WP_067242144.1 or WP_067246137.1 | -
MN6PP: Mannose 6-phosphate phosphatase | H2O + D-Mannose 6-phosphate → D-Mannose + Phosphate | cytosol | - | K8F61_RS01870 | -
HEX4: Hexokinase (D-mannose:ATP) | ATP + D-Mannose → ADP + H+ + D-Mannose 6-phosphate | cytosol | 2.7.1.7 | WP_084344787.1 | -
POR3b: Pyruvate synthase | 2-Oxobutanoate + CoA + Ferredoxin (oxidized form 4:2) ⇌ CO2 + H+ + Propanoyl-CoA + Ferredoxin (reduced form 4:2) | cytosol | - | - | -
VOR3b: 3-methyl-2-oxopentanoate dehydrogenase (ferredoxin) | (S)-3-Methyl-2-oxopentanoate + CoA + Ferredoxin (oxidized form 4:2) ⇌ CO2 + H+ + 2-Methylbutanoyl-CoA + Ferredoxin (reduced form 4:2) | cytosol | - | - | -
MCITS: 2-methylcitrate synthase | H2O + Oxaloacetate + Propanoyl-CoA → 2-Methylcitrate + CoA + H+ | cytosol | 2.3.3.5 | - | -
MCITD: 2-methylcitrate dehydratase | 2-Methylcitrate → Cis-2-Methylaconitate + H2O | cytosol | 4.2.1.79 | WP_067242545.1 | -
MICITDr: 2-methylisocitrate dehydratase | Cis-2-Methylaconitate + H2O ⇌ Methylisocitrate | cytosol | 4.2.1.99 | - | -
PTA2: Phosphate acetyltransferase | Phosphate + Propanoyl-CoA → CoA + Propanoyl phosphate | cytosol | 2.3.1.8 | - | -
RMI: L-rhamnose isomerase | L-Rhamnose ⇌ L-Rhamnulose | cytosol | 5.3.1.14 | WP_067242887.1 | -
RMK: Rhamnulokinase | ATP + L-Rhamnulose → ADP + H+ + L-Rhamnulose 1-phosphate | cytosol | 2.7.1.5 | WP_067242851.1 | -
UDPG4E: UDPglucose 4-epimerase | UDPglucose ⇌ UDPgalactose | cytosol | 5.1.3.2 | WP_067247947.1 | -
URIH: Uridine hydrolase | H2O + Uridine → D-Ribose + Uracil | cytosol | 3.2.2.3 | WP_067245632.1 or WP_067245648.1 or WP_067247535.1 or WP_067249007.1 | -
XYLI1: Xylose isomerase | D-Xylose ⇌ D-Xylulose | cytosol | 5.3.1.5 | - | -
XYLK: Xylulokinase | ATP + D-Xylulose → ADP + H+ + D-Xylulose 5-phosphate | cytosol | 2.7.1.17 | WP_067242886.1 or WP_067244834.1 or WP_067245877.1 or WP_084344264.1 | -
FORCT: Formyl-CoA Transferase | Formyl-CoA + Oxalate ⇌ Formate + Oxalyl-CoA | cytosol | 2.8.3.16 | WP_067243635.1 | -
OXCDC: Oxalyl-CoA decarboxylase | H+ + Oxalyl-CoA → CO2 + Formyl-CoA | cytosol | 4.1.1.8 | - | -